Organism: Hungatella hathewayi DSM 13479, genome GCF_025149285.1 (Clostridia); 1 of 1 orthologous groups of one pathway present.

- Eda, 2-keto-3-deoxy-6-phosphogluconate aldolase (COG0800; EC 4.1.2.14): NQ487_RS04790 (WP_006770790.1, 206 aa), NQ487_RS18745 (WP_006776141.1, 216 aa), NQ487_RS25370 (WP_039891532.1, 210 aa)

Pathway or system: Entner-Doudoroff pathway.
